One subsystem of EMBL GEMs Salimicrobium flavidum DSM 23127, a genome-scale metabolic model of Salimicrobium flavidum DSM 23127: 13 reactions and 15 genes.
The model file names no subsystems; reactions are grouped by the subsystem or pathway that their identifiers have in BiGG, VMH, KEGG or MetaCyc, so a group may be only a fragment of its pathway.

1. Aspartate kinase, EC 2.7.2.4
   L-Aspartate + ATP <-> 4-Phospho-L-aspartate + ADP  (cytosol)
   Genes: WP_076556435.1 or WP_076556619.1

2. Aspartate-semialdehyde dehydrogenase, EC 1.2.1.11
   L-Aspartate 4-semialdehyde + Nicotinamide adenine dinucleotide phosphate + Phosphate <-> 4-Phospho-L-aspartate + H+ + Nicotinamide adenine dinucleotide phosphate - reduced  (cytosol)
   Genes: WP_076556620.1

3. Homoserine dehydrogenase (NADPH), EC 1.1.1.3
   L-Homoserine + Nicotinamide adenine dinucleotide phosphate <-> L-Aspartate 4-semialdehyde + H+ + Nicotinamide adenine dinucleotide phosphate - reduced  (cytosol)
   Genes: WP_076556821.1 or WP_076557612.1

4. Dihydrodipicolinate synthase
   L-Aspartate 4-semialdehyde + Pyruvate -> 2,3-Dihydrodipicolinate + H+ + 2 H2O  (cytosol)
   Genes: WP_076558885.1

5. Dihydrodipicolinate reductase (NADPH), EC 1.3.1.26
   2,3-Dihydrodipicolinate + H+ + Nicotinamide adenine dinucleotide phosphate - reduced -> Nicotinamide adenine dinucleotide phosphate + 2,3,4,5-Tetrahydrodipicolinate  (cytosol)
   Genes: WP_076556521.1

6. Tetrahydrodipicolinate succinylase, EC 2.3.1.117
   H2O + Succinyl-CoA + 2,3,4,5-Tetrahydrodipicolinate -> Coenzyme A + N-Succinyl-2-L-amino-6-oxoheptanedioate  (cytosol)
   Genes: WP_076560597.1

7. Succinyldiaminopimelate transaminase, EC 2.6.1.17
   2-Oxoglutarate + N-Succinyl-LL-2,6-diaminoheptanedioate <-> L-Glutamate + N-Succinyl-2-L-amino-6-oxoheptanedioate  (cytosol)

8. Homoserine kinase, EC 2.7.1.39
   ATP + L-Homoserine -> ADP + H+ + O-Phospho-L-homoserine  (cytosol)
   Genes: WP_076557608.1

9. Threonine synthase, EC 4.2.3.1
   H2O + O-Phospho-L-homoserine -> Phosphate + L-Threonine  (cytosol)
   Genes: WP_076557610.1

10. Succinyl-diaminopimelate desuccinylase, EC 3.5.1.18
   H2O + N-Succinyl-LL-2,6-diaminoheptanedioate -> LL-2,6-Diaminoheptanedioate + Succinate  (cytosol)
   Genes: WP_084193719.1

11. Diaminopimelate epimerase, EC 5.1.1.7
   LL-2,6-Diaminoheptanedioate <-> Meso-2,6-Diaminoheptanedioate  (cytosol)
   Genes: WP_076556847.1

12. Diaminopimelate decarboxylase, EC 4.1.1.20
   Meso-2,6-Diaminoheptanedioate + H+ -> CO2 + L-Lysine  (cytosol)
   Genes: WP_076556467.1 or WP_076560289.1

13. Lysine decarboxylase, EC 4.1.1.18
   H+ + L-Lysine -> 1,5-Diaminopentane + CO2  (cytosol)
   Genes: WP_084193759.1

Genes: WP_076556620.1, WP_076556435.1, WP_076556619.1, WP_076556467.1, WP_076560289.1, WP_076556847.1, WP_076556521.1, WP_076558885.1, WP_076556821.1, WP_076557612.1, WP_076557608.1, WP_084193759.1, WP_084193719.1, WP_076560597.1, WP_076557610.1

Subsystem: Threonine and Lysine Metabolism